A KEGG organism pathway
Organism: Jeotgalicoccus sp. ATCC 8456 (Prokaryotes > Bacteria > Bacilli > Jeotgalicoccus)
Derived from the reference map by orthology, which does not show that the pathway is active here.

Reactions
  Carbamoyl phosphate => Carbamate. ATP + Carbamate <=> ADP + Carbamoyl phosphate (R01395, EC 2.7.2.2). Catalysed by carbamate kinase: arcC (JEM45_03055).
  Ammonia => L-Glutamine. ATP + L-Glutamate + Ammonia <=> ADP + Orthophosphate + L-Glutamine (R00253, EC 6.3.1.2). Catalysed by glutamine synthetase: glnA (JEM45_06490), glnA (JEM45_07055).
  L-Glutamate <=> Ammonia. L-Glutamate + NAD+ + H2O <=> 2-Oxoglutarate + Ammonia + NADH + H+ (R00243, EC 1.4.1.2). Catalysed by glutamate dehydrogenase: JEM45_04780.
  CO2 => HCO3-. HCO3- + H+ <=> CO2 + H2O (R10092, EC 4.2.1.1). Catalysed by carbonic anhydrase: JEM45_10850; carbonic anhydrase: JEM45_00670.
  2-Nitropropane => Nitrite. Ethylnitronate + Oxygen + Reduced FMN <=> Acetaldehyde + Nitrite + FMN + H2O (R00025, EC 1.13.12.16). Catalysed by nitronate monooxygenase: JEM45_10685.

This pathway is Nitrogen metabolism - Jeotgalicoccus sp. ATCC 8456.
KEGG pathway jea00910
Class: Metabolism > Energy metabolism
